L-proline degradation into L-glutamate in Algoriphagus iocasae

Class: Amino-acid degradation. Proteins placed by automatic annotation (unreviewed entries).

Sub-pathway: L-glutamate from L-proline
Step 2 of 2: L-glutamate gamma-semialdehyde dehydrogenase (EC 1.2.1.88). Genes: FHS59_000055 (A0A841MAV6)
  L-glutamate 5-semialdehyde + NAD(+) + H2O = L-glutamate + NADH + 2 H(+) [RHEA:30235]
